Fatty acid biosynthesis in Candidatus Methylomirabilis limnetica

Class: Lipid metabolism. Proteins placed by automatic annotation (unreviewed entries).

Member: beta-ketoacyl-[acyl-carrier-protein] synthase III (EC 2.3.1.180). Genes: fabH (CLG94_09885, A0A2T4TW80)
  malonyl-[ACP] + acetyl-CoA + H(+) = 3-oxobutanoyl-[ACP] + CO2 + CoA [RHEA:12080]
Member: 3-oxoacyl-[acyl-carrier-protein] reductase (EC 1.1.1.100). Genes: CLG94_09875 (A0A2T4TW82)
  a (3R)-hydroxyacyl-[ACP] + NADP(+) = a 3-oxoacyl-[ACP] + NADPH + H(+) [RHEA:17397]
Member: beta-ketoacyl-[acyl-carrier-protein] synthase I (EC 2.3.1.41); beta-ketoacyl-[acyl-carrier-protein] synthase II (EC 2.3.1.179). Genes: fabF (CLG94_09865, A0A2T4TW79)
  a fatty acyl-[ACP] + malonyl-[ACP] + H(+) = a 3-oxoacyl-[ACP] + holo-[ACP] + CO2 [RHEA:22836]
  (9Z)-hexadecenoyl-[ACP] + malonyl-[ACP] + H(+) = 3-oxo-(11Z)-octadecenoyl-[ACP] + holo-[ACP] + CO2 [RHEA:55040]
Other members. Genes: acpP (CLG94_09870, A0A2T4TW83)
